Nitrogen metabolism - Candidatus Nitrospira kreftii
KEGG pathway nkf00910
Organism: Candidatus Nitrospira kreftii (Prokaryotes > Bacteria > Nitrospirota > Nitrospira)
Genes are placed on KEGG's reference pathway by orthology. The organism may not use every step.
Class: Metabolism > Energy metabolism

## Complete nitrification, comammox, ammonia => nitrite => nitrate (module M00804, complete in this genome)
Step 1: Ammonia => Hydroxylamine. Ammonia + Oxygen + Ubiquinol <=> Hydroxylamine + H2O + Ubiquinone (R00148, EC 1.14.99.39). Catalysed by methane/ammonia monooxygenase subunit B: Nkreftii_003171; methane/ammonia monooxygenase subunit C: Nkreftii_001183, Nkreftii_001311, Nkreftii_003169, Nkreftii_003612, Nkreftii_004054.
Step 2: Hydroxylamine => Nitrite. Hydroxylamine + H2O + 4 Ferricytochrome c <=> Nitrite + 4 Ferrocytochrome c + 5 H+ (R10164, EC 1.7.2.6). Catalysed by hydroxylamine dehydrogenase: Nkreftii_001662, Nkreftii_003177.
Step 3: Nitrite <=> Nitrate. Nitrite + Acceptor + H2O <=> Nitrate + Reduced acceptor (R00798, EC 1.7.99.-). Catalysed by nitrate reductase / nitrite oxidoreductase, alpha subunit: Nkreftii_003127, Nkreftii_003990; nitrate reductase / nitrite oxidoreductase, beta subunit: Nkreftii_003128, Nkreftii_003989.

## Further reactions
  Nitrite => Nitric oxide. Nitric oxide + H2O + Ferricytochrome c <=> Nitrite + Ferrocytochrome c + H+ (R00783, EC 1.7.2.1). Catalysed by nitrite reductase (NO-forming): Nkreftii_001523.
  Nitrite => Nitric oxide. Nitric oxide + H2O + Oxidized azurin <=> Nitrite + Reduced azurin + H+ (R00785, EC 1.7.2.1). Catalysed by nitrite reductase (NO-forming): Nkreftii_001523.
  Nitric oxide => Nitrous oxide. 2 Nitric oxide + 2 Ferrocytochrome c + 2 H+ <=> Nitrous oxide + 2 Ferricytochrome c + H2O (R00294, EC 1.7.2.5). Catalysed by nitric oxide reductase subunit C: Nkreftii_003229.
  Nitrate => Nitrite. Nitrate + Hydroquinone <=> Nitrite + Quinone + H2O (R09497, EC 1.7.5.1). Catalysed by nitrate reductase / nitrite oxidoreductase, alpha subunit: Nkreftii_003127, Nkreftii_003990; nitrate reductase / nitrite oxidoreductase, beta subunit: Nkreftii_003128, Nkreftii_003989.
  Nitrite => Ammonia. Ammonia + 2 H2O + 6 Ferricytochrome c <=> Nitrite + 6 Ferrocytochrome c + 6 H+ (R05712, EC 1.7.2.2). Catalysed by cytochrome c nitrite reductase small subunit: Nkreftii_002915.
  Ammonia => L-Glutamine. ATP + L-Glutamate + Ammonia <=> ADP + Orthophosphate + L-Glutamine (R00253, EC 6.3.1.2). Catalysed by glutamine synthetase: Nkreftii_000916.
  L-Glutamine => L-Glutamate. 2 L-Glutamate + 2 Oxidized ferredoxin <=> L-Glutamine + 2-Oxoglutarate + 2 Reduced ferredoxin + 2 H+ (R00021, EC 1.4.7.1). Catalysed by glutamate synthase (ferredoxin): Nkreftii_002961.
  L-Glutamate <=> Ammonia. L-Glutamate + NAD+ + H2O <=> 2-Oxoglutarate + Ammonia + NADH + H+ (R00243, EC 1.4.1.3). Catalysed by glutamate dehydrogenase (NAD(P)+): Nkreftii_003561.
  L-Glutamate <=> Ammonia. L-Glutamate + NADP+ + H2O <=> 2-Oxoglutarate + Ammonia + NADPH + H+ (R00248, EC 1.4.1.13, 1.4.1.3). Catalysed by glutamate dehydrogenase (NAD(P)+): Nkreftii_003561; glutamate synthase (NADPH) small chain: Nkreftii_002960.
  L-Glutamine => L-Glutamate. 2 L-Glutamate + NADP+ <=> L-Glutamine + 2-Oxoglutarate + NADPH + H+ (R00114, EC 1.4.1.13). Catalysed by glutamate synthase (NADPH) small chain: Nkreftii_002960.
  CO2 => HCO3-. HCO3- + H+ <=> CO2 + H2O (R10092, EC 4.2.1.1). Catalysed by carbonic anhydrase: Nkreftii_000604, Nkreftii_002057, Nkreftii_002248; carbonic anhydrase: Nkreftii_003124, Nkreftii_003965, Nkreftii_003966.

## Other genes on the map
  Nkreftii_000997: hypothetical protein [K02575]
  Nkreftii_003170: Ammonia monooxygenase alpha subunit [K10944; EC 1.14.18.3]

## Modules complete in this genome
  Nitrification, ammonia => nitrite (M00528)
  Complete nitrification, comammox, ammonia => nitrite => nitrate (M00804)
